Protoporphyrin-IX biosynthesis in Sclerotinia trifoliorum

Class: Porphyrin-containing compound metabolism. Proteins placed by automatic annotation (unreviewed entries).

Sub-pathway: 5-aminolevulinate from glycine
Step 1 of 1: 5-aminolevulinate synthase (EC 2.3.1.37). Genes: SCLTRI_LOCUS2785 (A0A8H2VQS4)
  succinyl-CoA + glycine + H(+) = 5-aminolevulinate + CO2 + CoA [RHEA:12921]

Sub-pathway: coproporphyrinogen-III from 5-aminolevulinate
Step 1 of 4: porphobilinogen synthase (EC 4.2.1.24). Genes: SCLTRI_LOCUS8627 (A0A8H2W2F0)
  2 5-aminolevulinate = porphobilinogen + 2 H2O + H(+) [RHEA:24064]
Step 2 of 4: hydroxymethylbilane synthase (EC 2.5.1.61). Genes: SCLTRI_LOCUS204 (A0A8H2VKZ4)
  4 porphobilinogen + H2O = hydroxymethylbilane + 4 NH4(+) [RHEA:13185]
Step 4 of 4: uroporphyrinogen decarboxylase (EC 4.1.1.37). Genes: SCLTRI_LOCUS5507 (A0A8H2VW55)
  uroporphyrinogen III + 4 H(+) = coproporphyrinogen III + 4 CO2 [RHEA:19865]
  uroporphyrinogen I + 4 H(+) = coproporphyrinogen I + 4 CO2 [RHEA:31239]

Sub-pathway: protoporphyrin-IX from protoporphyrinogen-IX
Step 1 of 1: protoporphyrinogen oxidase (EC 1.3.3.4). Genes: SCLTRI_LOCUS9968 (A0A8H2W6C0)
  protoporphyrinogen IX + 3 O2 = protoporphyrin IX + 3 H2O2 [RHEA:25576]

Not placed at a step:
Other members. Genes: SCLTRI_LOCUS2926 (A0A8H2VQJ3), SCLTRI_LOCUS3132 (A0A8H2ZQW0)
